AGORA2 Sphingomonas paucimobilis HER1398, a genome-scale metabolic model of Sphingomonas paucimobilis HER1398: subsystems with one or two reactions

Polycyclic aromatic hydrocarbon degradation
1. Salicylate hydroxylase (EC 1.14.13.1) (1H2NPTH)
   1-Hydroxy-2-naphthoate + 2 H+ + NADH + O2 -> 1,2-Naphthalenediol + CO2 + H2O + NAD+  (cytosol)
   Genes: g.210585.CDS.246
2. salicylate,NADH:oxygen oxidoreductase (1-hydroxylating, decarboxylating) (SALCACD), EC 1.14.13.1
   H+ + NADH + O2 + Salicylic acid, o-Hydroxybenzoic acid -> Catechol + CO2 + H2O + NAD+  (cytosol)
   Genes: g.210585.CDS.246

Ascorbate and aldarate metabolism
1. 2-Dehydro-3-deoxy-L-arabinonate hydro-lyase (2DDPENTHL), EC 4.2.1.43
   2-Dehydro-3-deoxy-L-pentonate -> 2,5-Dioxopentanoate + H2O  (cytosol)
   Genes: g.210585.CDS.3879
2. galactarate dehydratase (GALCTD), EC 4.2.1.42
   D-Galactarate -> 5-Dehydro-4-deoxy-D-glucarate + H2O  (cytosol)
   Genes: g.210585.CDS.3443 or g.210585.CDS.3705

Transport, extracellular
1. Benzamide diffusion extracellular to periplasm (BZAMtex)
   Benzamide [extracellular space] <-> Benzamide [periplasm]

Nucleotide sugar metabolism
1. Glucose-1-Phosphate Thymidylyltransferase (G1PTT), EC 2.7.7.24
   dTTP + D-Glucose 1-phosphate + H+ -> dTDP-glucose(2-) + Diphosphate  (cytosol)
   Genes: g.210585.CDS.4001 or g.210585.CDS.3469
2. DTDPglucose 4, 6-Dehydratase (TDPGDH), EC 4.2.1.46
   dTDP-glucose(2-) -> dTDP-4-dehydro-6-deoxy-alpha-D-glucose(2-) + H2O  (cytosol)
   Genes: g.210585.CDS.3705 or g.210585.CDS.3443

Plant polysaccharide degradation
1. a-galactosidase (melibiose) (GALS3), EC 3.2.1.22
   H2O + Melibiose -> D-Galactose + D-glucose  (cytosol)
2. sucrose hydrolyzing enzyme (SUCR), EC 3.2.1.26
   H2O + Sucrose -> D-Fructose + D-glucose  (cytosol)
   Genes: g.210585.CDS.1307

tRNA Charging
1. glutamyl-tRNA reductase (GLUTRR), EC 1.2.1.70
   L-Glutamyl-tRNA(Glu) + H+ + NADPH -> L-Glutamate 1-semialdehyde + NADP+ + tRNA (Glu)  (cytosol)
   Genes: g.210585.CDS.668
2. Glutamyl-tRNA synthetase (GLUTRS), EC 6.1.1.17
   ATP + L-glutamate + tRNA (Glu) -> AMP + L-Glutamyl-tRNA(Glu) + Diphosphate  (cytosol)
   Genes: g.210585.CDS.3450

Miscellaneous
1. Carboxylic Acid Dissociation (H2CO3D), EC 4.2.1.1
   CO2 + H2O <-> H+ + Bicarbonate  (cytosol)
   Genes: g.210585.CDS.764 or g.210585.CDS.2564
2. Peroxidase (Multiple Substrates) (PRDX), EC 1.11.1.21, 1.11.1.6, 1.11.1.7
   Hydrogen peroxide + methanol -> formaldehyde + 2 H2O  (cytosol)
   Genes: g.210585.CDS.4254 or g.210585.CDS.142 or g.210585.CDS.4007

Drug metabolism
1. H+/K+ Gastric/Non-Gastric P-ATPase And ABC ATPase, periplasmatic (HKtpp), EC 3.6.3.10, 3.6.3.12
   ATP [cytosol] + H2O [cytosol] + potassium [periplasm] -> ADP [cytosol] + H+ [periplasm] + potassium [cytosol] + phosphate [cytosol]

Biosynthesis of siderophore group nonribosomal peptides
1. isochorismatase (ICHORT), EC 3.3.2.1
   H2O + Isochorismate -> 2,3-Dihydro-2,3-dihydroxybenzoate + Pyruvate  (cytosol)
   Genes: g.210585.CDS.4314

Inositol phosphate metabolism
1. inositol 2 dehydrogenase (INS2D), EC 1.1.1.18
   myo-inositol + NAD+ -> 2-Inosose + H+ + NADH  (cytosol)
   Genes: g.210585.CDS.2570 or g.210585.CDS.2444 or g.210585.CDS.1741 or g.210585.CDS.3314

Squalene and cholesterol synthesis
1. Isopentenyl-Diphosphate D-Isomerase (IPDDI), EC 5.3.3.2
   Isopentenyl diphosphate <-> Dimethylallyl diphosphate  (cytosol)
   Genes: g.210585.CDS.710
2. Mevalonate Kinase (ATP) Cytosol (MEVK1c)
   ATP + (R)-mevalonate -> (R)-5-phosphonatomevalonate(3-) + ADP + H+  (cytosol)
   Genes: g.210585.CDS.1569

Benzoate degradation
1. muconate cycloisomerase (MUCCYCI), EC 5.5.1.1
   cis,cis-Muconate + H+ <-> mucolactone  (cytosol)
   Genes: g.210585.CDS.192

Nitrogen metabolism
1. nitric oxide dioxygenase (NODOx), EC 1.14.12.17
   NADH + 2 Nitric oxide + 2 O2 -> H+ + NAD+ + 2 Nitrate  (cytosol)
   Genes: g.210585.CDS.1978
2. nitric oxide dioxygenase (NODOy), EC 1.14.12.17
   NADPH + 2 Nitric oxide + 2 O2 -> H+ + NADP+ + 2 Nitrate  (cytosol)
   Genes: g.210585.CDS.1978

Oxidative phosphorylation
1. Inorganic Diphosphatase (PPA), EC 3.6.1.1
   H2O + Diphosphate -> H+ + 2 phosphate  (cytosol)
   Genes: g.210585.CDS.2484 or g.210585.CDS.1406

Others
1. NADPH protein-disulfide oxidoreductase (PRODTHLOX)
   NADP+ + Protein dithiol <-> H+ + NADPH + Protein disulfide  (cytosol)
   Genes: g.210585.CDS.3125 or g.210585.CDS.3762 or g.210585.CDS.1473 or g.210585.CDS.1104
2. Peptide-methionine thioredoxin-disulfide S-oxidoreductase (TRDOXOX)
   H2O + Peptide-L-methionine + Oxidized thioredoxin <-> Peptide-L-methionine (R)-S-oxide + Reduced thioredoxin  (cytosol)
   Genes: g.210585.CDS.4240

Vitamin A metabolism
1. Retinol Dehydrogenase (All-Trans) (RDH1), EC 1.1.1.1, 1.1.1.105
   NAD+ + All-trans-Retinol <-> H+ + NADH + All-trans-Retinal  (cytosol)
   Genes: g.210585.CDS.2732

Lipoate metabolism
1. RE1944 (RE1944C), EC 2.3.1.65
   ATP + Lipoate <-> lipoyl-AMP(1-) + Diphosphate  (cytosol)
   Genes: g.210585.CDS.1462

Carbon fixation in photosynthetic organisms
1. Sedoheptulose 1,7-bisphosphate 1-phosphohydrolase (S17BPH)
   H2O + Sedoheptulose 1,7-bisphosphate -> phosphate + Sedoheptulose 7-phosphate  (cytosol)
   Genes: g.210585.CDS.3126

Selenoamino acid metabolism
1. Se-Adenosylselenohomocysteine Hydrolase (SEAHCYSHYD), EC 3.3.1.1
   H2O + Se-Adenosylselenohomocysteine -> Adenosine + Selenohomocysteine  (cytosol)
   Genes: g.210585.CDS.4314
2. Selanocystathionine Beta-Synthase (SELCYSTS), EC 4.2.1.22
   Selenohomocysteine + L-serine -> H2O + Selenocystathionine  (cytosol)
   Genes: g.210585.CDS.4055

CoA catabolism
1. ATP:Pantothenate 4-Phosphotransferase (r0679), EC 2.7.1.33
   N-[(R)-pantothenoyl]-L-cysteinate + ATP <-> N-((R)-4-Phosphopantothenoyl)-L-cysteine + ADP + H+  (cytosol)
   Genes: g.210585.CDS.2228

Bile acid synthesis
1. Alcohol Dehydrogenase Bile Acid Biosynthesis (r0739)
   NAD+ + 5beta-cholestane-3alpha,7alpha,26-triol <-> H+ + NADH + 3alpha,7alpha-dihydroxy-5beta-cholestan-26-al  (cytosol)
   Genes: g.210585.CDS.2732